MapMan bin: Protein homeostasis > ubiquitin-proteasome system > 26S proteasome > 19S regulatory particle
Species: Citrus clementina
Database: MapMan bin assignment (PLAZA 5.0)
Identifier: 19.2.5.2
Parent bin: Protein homeostasis > ubiquitin-proteasome system > 26S proteasome
Child terms with annotated genes: Protein homeostasis > ubiquitin-proteasome system > 26S proteasome > 19S regulatory particle > ATPase components (8); Protein homeostasis > ubiquitin-proteasome system > 26S proteasome > 19S regulatory particle > non-ATPase components (13)

Protein homeostasis > ubiquitin-proteasome system > 26S proteasome > 19S regulatory particle > ATPase components (8):
- LOC18043153 (26S proteasome regulatory subunit 6A homolog)
- LOC18035705 (26S proteasome regulatory subunit 7)
- LOC18043053 (26S proteasome regulatory subunit S10B homolog B)
- LOC18043189 (26S proteasome regulatory subunit 6A homolog)
- LOC18046567 (26S proteasome regulatory subunit 4 homolog A)
- LOC18054836 (26S proteasome regulatory subunit 8 homolog A)
- LOC18040477 (26S proteasome regulatory subunit 6B homolog)
- LOC18037565 (26S proteasome regulatory subunit 7)

Protein homeostasis > ubiquitin-proteasome system > 26S proteasome > 19S regulatory particle > non-ATPase components (13):
LOC18046060, LOC18033411, LOC18039414, LOC18035426, LOC18037339, LOC18056110, LOC18050738, LOC18047732, LOC18034021, LOC18040283, LOC18036619, LOC18055936, LOC18042532
